Protein homeostasis > proteolysis > metallopeptidase activities > carboxypeptidase activities > M14-class carboxypeptidase (SOL)
Lolium perenne, MapMan bin assignment (PLAZA 5.0)

Identifier: 19.4.5.7.2
Parent bin: Protein homeostasis > proteolysis > metallopeptidase activities > carboxypeptidase activities

Genes assigned to this bin (1):
- V3.Lp_chr7_0.1G792
